# Nicotinate and nicotinamide metabolism - Tuanshanicoccus lijuaniae
KEGG pathway tlj00760
Organism: Tuanshanicoccus lijuaniae (Prokaryotes > Bacteria > Bacilli > Tuanshanicoccus)
Derived from the reference map by orthology, which does not show that the pathway is active here.
Only part of this genome's gene assignments is listed here.
Class: Metabolism > Metabolism of cofactors and vitamins

[Reactions]
* Deamino-NAD+ => NAD+. ATP + Deamino-NAD+ + Ammonia <=> AMP + Diphosphate + NAD+ (R00189, EC 6.3.1.5). Catalysed by NAD+ synthase: nadE (I4Q36_00135).
* Nicotinate D-ribonucleoside <=> Nicotinate. Nicotinate D-ribonucleoside + Orthophosphate <=> Nicotinate + alpha-D-Ribose 1-phosphate + H+ (R02295, EC 2.4.2.1). Catalysed by purine-nucleoside phosphorylase: deoD (I4Q36_05905).
* Nicotinamide-beta-riboside <=> Nicotinamide. Nicotinamide-beta-riboside + Orthophosphate <=> Nicotinamide + alpha-D-Ribose 1-phosphate (R02294, EC 2.4.2.1). Catalysed by purine-nucleoside phosphorylase: deoD.
